A KEGG organism pathway
Organism: Sulfurospirillum sp. 1612 (Prokaryotes > Bacteria > Campylobacterota > Sulfurospirillum)
The steps and any description are KEGG's general ones. This genome's genes are matched to them by orthology.
Only part of this genome's gene assignments is listed here.

## Reactions
- UDP-N-acetyl-alpha-D-glucosamine => UDP-N-acetyl-3-(1-carboxyvinyl)-D-glucosamine. Phosphoenolpyruvate + UDP-N-acetyl-alpha-D-glucosamine <=> UDP-N-acetyl-3-(1-carboxyvinyl)-D-glucosamine + Orthophosphate (R00660, EC 2.5.1.7). Catalysed by UDP-N-acetylglucosamine 1-carboxyvinyltransferase: murA (SFB89_05995).
- UDP-N-acetylmuramoyl-L-alanine => UDP-N-acetylmuramoyl-L-alanyl-D-glutamate. ATP + UDP-N-acetylmuramoyl-L-alanine + D-Glutamate <=> ADP + Orthophosphate + UDP-N-acetylmuramoyl-L-alanyl-D-glutamate (R02783, EC 6.3.2.9). Catalysed by UDP-N-acetylmuramoylalanine--D-glutamate ligase: murD (SFB89_09955).
- UDP-N-acetylmuramoyl-L-alanyl-gamma-D-glutamyl-L-lysine + D-Alanyl-D-alanine => UDPMurNAc(oyl-L-Ala-D-gamma-Glu-L-Lys-D-Ala-D-Ala). ATP + UDP-N-acetylmuramoyl-L-alanyl-gamma-D-glutamyl-L-lysine + D-Alanyl-D-alanine <=> ADP + Orthophosphate + UDPMurNAc(oyl-L-Ala-D-gamma-Glu-L-Lys-D-Ala-D-Ala) (R04573, EC 6.3.2.10). Catalysed by UDP-N-acetylmuramoyl-tripeptide--D-alanyl-D-alanine ligase: murF (SFB89_05725).
- UDPMurNAc(oyl-L-Ala-D-gamma-Glu-L-Lys-D-Ala-D-Ala) + di-trans,poly-cis-Undecaprenyl phosphate => MurAc(oyl-L-Ala-D-gamma-Glu-L-Lys-D-Ala-D-Ala)-diphospho-undecaprenol. UDPMurNAc(oyl-L-Ala-D-gamma-Glu-L-Lys-D-Ala-D-Ala) + di-trans,poly-cis-Undecaprenyl phosphate <=> UMP + MurAc(oyl-L-Ala-D-gamma-Glu-L-Lys-D-Ala-D-Ala)-diphospho-undecaprenol (R05629, EC 2.7.8.13). Catalysed by phospho-N-acetylmuramoyl-pentapeptide-transferase: mraY (SFB89_09950).
- UDP-N-acetylmuramoyl-L-alanyl-D-glutamate => UDP-N-acetylmuramoyl-L-alanyl-gamma-D-glutamyl-meso-2,6-diaminopimelate. ATP + UDP-N-acetylmuramoyl-L-alanyl-D-glutamate + meso-2,6-Diaminoheptanedioate <=> ADP + Orthophosphate + UDP-N-acetylmuramoyl-L-alanyl-gamma-D-glutamyl-meso-2,6-diaminopimelate (R02788, EC 6.3.2.13). Catalysed by UDP-N-acetylmuramoyl-L-alanyl-D-glutamate--2,6-diaminopimelate ligase: SFB89_10450.
- UDP-N-acetylmuramoyl-L-alanyl-gamma-D-glutamyl-meso-2,6-diaminopimelate + D-Alanyl-D-alanine => UDP-N-acetylmuramoyl-L-alanyl-D-glutamyl-6-carboxy-L-lysyl-D-alanyl-D-alanine. ATP + UDP-N-acetylmuramoyl-L-alanyl-gamma-D-glutamyl-meso-2,6-diaminopimelate + D-Alanyl-D-alanine <=> ADP + Orthophosphate + UDP-N-acetylmuramoyl-L-alanyl-D-glutamyl-6-carboxy-L-lysyl-D-alanyl-D-alanine (R04617, EC 6.3.2.10). Catalysed by UDP-N-acetylmuramoyl-tripeptide--D-alanyl-D-alanine ligase: murF.
- UDP-N-acetylmuramoyl-L-alanyl-D-glutamyl-6-carboxy-L-lysyl-D-alanyl-D-alanine + di-trans,poly-cis-Undecaprenyl phosphate => Undecaprenyl-diphospho-N-acetylmuramoyl-L-alanyl-D-glutamyl-meso-2,6-diaminopimeloyl-D-alanyl-D-alanine. UDP-N-acetylmuramoyl-L-alanyl-D-glutamyl-6-carboxy-L-lysyl-D-alanyl-D-alanine + di-trans,poly-cis-Undecaprenyl phosphate <=> UMP + Undecaprenyl-diphospho-N-acetylmuramoyl-L-alanyl-D-glutamyl-meso-2,6-diaminopimeloyl-D-alanyl-D-alanine (R05630, EC 2.7.8.13). Catalysed by phospho-N-acetylmuramoyl-pentapeptide-transferase: mraY.
- trans,trans-Farnesyl diphosphate => di-trans,poly-cis-Undecaprenyl diphosphate. trans,trans-Farnesyl diphosphate + 8 Isopentenyl diphosphate <=> di-trans,poly-cis-Undecaprenyl diphosphate + 8 Diphosphate (R06447, EC 2.5.1.31). Catalysed by undecaprenyl diphosphate synthase: uppS (SFB89_06935).

## Other genes on the map
- SFB89_08780: FtsW/RodA/SpoVE family cell cycle protein [K03588; EC 2.4.99.28]
- mrdA (SFB89_04590): penicillin-binding protein 2 [K05515; EC 3.4.16.4]

The pathway described above: Peptidoglycan biosynthesis - Sulfurospirillum sp. 1612
KEGG pathway sulu00550
Class: Metabolism > Glycan biosynthesis and metabolism

Peptidoglycan is a macromolecule made of long aminosugar strands cross-linked by short peptides. It forms the cell wall in bacteria surrounding the cytoplasmic membrane. The glycan strands are typically comprised of repeating N-acetylglucosamine (GlcNAc) and N-acetylmuramic acid (MurNAc) disaccharides. Each MurNAc is linked to a peptide of three to five amino acid residues. Disaccharide subunits are first assembled on the cytoplasmic side of the bacterial membrane on a polyisoprenoid anchor (lipid I and II). Polymerization of disaccharide subunits by transglycosylases and cross-linking of glycan strands by transpeptidases occur on the other side of the membrane. Bacterial cell wall biosynthesis inhibitors form a major class of antibiotics.
